Nucleotide interconversion in Haemophilus aegyptius ATCC 11116
Subsystem of AGORA2 Haemophilus aegyptius ATCC 11116, a genome-scale metabolic model of Haemophilus aegyptius ATCC 11116, version 2.01. It holds 57 reactions and 24 genes.
Reactions are grouped by the subsystem they have in other AGORA2 strains.

- 2,3-cyclic UMP(1-) + H2O -> 3-UMP(2-) + H+ in the cytoplasm. 2,3-Cyclic UMP 3-nucleotidohydrolase (EC 3.1.4.16), encoded by HMPREF9095_RS07945.
- 2,3-Cyclic CMP + H2O -> 3-cmp + H+ in the cytoplasm. 2,3-Cyclic CMP 3-nucleotidohydrolase (EC 3.1.4.16), encoded by HMPREF9095_RS07945.
- 2,3-Cyclic AMP + H2O -> 3-AMP(2-) + H+ in the cytoplasm. 2,3-Cyclic AMP 3-nucleotidohydrolase (EC 3.1.4.16), encoded by HMPREF9095_RS07945.
- 2,3-Cyclic GMP + H2O -> 3-GMP + H+ in the cytoplasm. 2,3-Cyclic GMP 3-nucleotidohydrolase (EC 3.1.4.16), encoded by HMPREF9095_RS07945.
- AMP + ATP <-> 2 ADP in the cytoplasm. Adenylate Kinase (EC 2.7.4.3), encoded by HMPREF9095_RS02855.
- AMP + triphosphate(5-) <-> ADP + Diphosphate in the cytoplasm. adenylate kinase (Inorganic triphosphate) (EC 2.7.4.3), encoded by HMPREF9095_RS02855.
- ATP -> 3,5-cyclic AMP(1-) + Diphosphate in the cytoplasm. Adenylate Cyclase (EC 4.6.1.1), encoded by HMPREF9095_RS07115 or HMPREF9095_RS07115.
- ADPribose + H2O -> AMP + 2 H+ + alpha-D-Ribose 5-phosphate in the cytoplasm. ADPribose Diphosphatase (EC 3.6.1.13), encoded by HMPREF9095_RS08830.
- L-aspartate + GTP + IMP -> N6-(1,2-Dicarboxyethyl)-AMP + GDP + 2 H+ + phosphate in the cytoplasm. Adenylosuccinate Synthase (EC 6.3.4.4), encoded by HMPREF9095_RS01015.
- P(1),P(4)-bis(5-adenosyl) tetraphosphate(4-) + H2O -> 2 ADP + 2 H+ in the cytoplasm. Ap4A hydrolase (EC 3.6.1.41), encoded by HMPREF9095_RS08095.
- H2O + adenosine 3,5-bismonophosphate(4-) -> AMP + phosphate in the cytoplasm. 3, 5-Bisphosphate Nucleotidase (EC 3.1.3.7, 3.1.3.97), encoded by HMPREF9095_RS08065.
- ATP + Cytidine -> ADP + CMP + H+ in the cytoplasm. ATPcytidine 5-Phosphotransferase (EC 2.7.1.213, 2.7.1.48), encoded by HMPREF9095_RS01755.
- Cytidine + GTP -> CMP + GDP + H+ in the cytoplasm. cytidine kinase (GTP) (EC 2.7.1.213, 2.7.1.48), encoded by HMPREF9095_RS01755.
- ATP + CMP <-> ADP + CDP in the cytoplasm. Cytidylate Kinase (CMP) (EC 2.7.4.14, 2.7.4.25), encoded by HMPREF9095_RS00950.
- ATP + CDP <-> ADP + CTP in the cytoplasm. Nucleoside-Diphosphate Kinase (ATP:CDP) (EC 2.7.4.6), encoded by HMPREF9095_RS06085.
- CTP + H2O + H+ -> Ammonium + UTP in the cytoplasm. dCTP deaminase (EC 3.5.4.13), encoded by HMPREF9095_RS01760.
- ATP + Ammonium + UTP -> ADP + CTP + 2 H+ + phosphate in the cytoplasm. CTP Synthase (NH3) (EC 6.3.4.2), encoded by HMPREF9095_RS00290.
- CTP + Reduced thioredoxin -> dCTP + H2O + Oxidized thioredoxin in the cytoplasm. ribonucleoside-triphosphate reductase (CTP) (EC 1.17.4.2), encoded by HMPREF9095_RS05210.
- dCTP + H2O + H+ -> dUTP + Ammonium in the cytoplasm. dCTP deaminase (EC 3.5.4.13), encoded by HMPREF9095_RS01760.
- ATP + dUDP <-> ADP + dUTP in the cytoplasm. Nucleoside-Diphosphate Kinase (ATP:dUDP) (EC 2.7.4.6), encoded by HMPREF9095_RS06085.
- ATP + dCDP <-> ADP + dCTP in the cytoplasm. Nucleoside-Diphosphate Kinase (ATP:dCDP) (EC 2.7.4.6), encoded by HMPREF9095_RS06085.
- Cytidine + UTP -> CMP + H+ + UDP in the cytoplasm. UTPcytidine 5-phosphotransferase (EC 2.7.1.48), encoded by HMPREF9095_RS01755.
- ATP + UDP <-> ADP + UTP in the cytoplasm. Nucleoside-Diphosphate Kinase (ATP:UDP) (EC 2.7.4.6), encoded by HMPREF9095_RS06085.
- Reduced thioredoxin + UTP -> dUTP + H2O + Oxidized thioredoxin in the cytoplasm. ribonucleoside-triphosphate reductase (UTP) (EC 1.17.4.2), encoded by HMPREF9095_RS05210.
- CDP + Reduced thioredoxin -> dCDP + H2O + Oxidized thioredoxin in the cytoplasm. Ribonucleoside-Diphosphate Reductase (CDP) (EC 1.17.4.1), encoded by HMPREF9095_RS04415 or HMPREF9095_RS04410.
- ATP + dCMP <-> ADP + dCDP in the cytoplasm. Cytidylate Kinase (dCMP) (EC 2.7.4.13, 2.7.4.14, 2.7.4.25), encoded by HMPREF9095_RS00950.
- ATP + dGMP <-> ADP + dGDP in the cytoplasm. Deoxyguanylate Kinase (dGMP:ATP) (EC 2.7.4.12, 2.7.4.13, 2.7.4.8), encoded by HMPREF9095_RS04875.
- ATP + dGDP <-> ADP + dGTP in the cytoplasm. Nucleoside-Diphosphate Kinase (ATP:dGDP) (EC 2.7.4.6), encoded by HMPREF9095_RS06085.
- ATP + Deoxyuridine -> ADP + dUMP + H+ in the cytoplasm. Deoxyuridine Kinase (ATP:Deoxyuridine) (EC 2.7.1.145, 2.7.1.21), encoded by HMPREF9095_RS08210.
- dUMP + 5,10-Methylenetetrahydrofolate -> 7,8-Dihydrofolate + dTMP in the cytoplasm. Thymidylate Synthase (EC 2.1.1.45), encoded by HMPREF9095_RS05950.
- ATP + dTMP -> ADP + dTDP in the cytoplasm. DTMP Kinase (EC 2.7.4.12, 2.7.4.13, 2.7.4.9), encoded by HMPREF9095_RS08555.
- ATP + dTDP <-> ADP + dTTP in the cytoplasm. Nucleoside-Diphosphate Kinase (ATP:dTDP) (EC 2.7.4.6), encoded by HMPREF9095_RS06085.
- Deoxyuridine + phosphate <-> 2-Deoxy-D-ribose 1-phosphate + uracil in the cytoplasm. Deoxyuridine Phosphorylase (EC 2.4.2.1, 2.4.2.2, 2.4.2.3, 2.4.2.4), encoded by HMPREF9095_RS08265.
- H2O + IMP + NAD+ -> H+ + NADH + Xanthosine 5-phosphate in the cytoplasm. IMP Dehydrogenase (EC 1.1.1.205), encoded by HMPREF9095_RS02195.
- ATP + L-glutamine + H2O + Xanthosine 5-phosphate -> AMP + L-glutamate + GMP + 2 H+ + Diphosphate in the cytoplasm. GMP Synthase (EC 6.3.5.2), encoded by HMPREF9095_RS02200.
- ATP + GMP <-> ADP + GDP in the cytoplasm. Guanylate Kinase (GMP:ATP) (EC 2.7.4.8), encoded by HMPREF9095_RS04875.
- dATP + GMP <-> dADP + GDP in the cytoplasm. guanylate kinase (GMPdATP) (EC 2.7.4.8), encoded by HMPREF9095_RS04875.
- ATP + dADP <-> ADP + dATP in the cytoplasm. Nucleoside-Diphosphate Kinase (ATP:dADP) (EC 2.7.4.6), encoded by HMPREF9095_RS06085.
- ATP + dAMP(2-) <-> ADP + dADP in the cytoplasm. ATP:AMP Phosphotransferase Ec:2.7.4.11, encoded by HMPREF9095_RS02855.
- GMP + H2O -> Guanosine + phosphate in the cytoplasm. 5-Nucleotidase (GMP) (EC 3.1.3.5), encoded by HMPREF9095_RS02110.
- H2O + Xanthosine 5-phosphate -> phosphate + xanthosine in the cytoplasm. 5-Nucleotidase (XMP) (EC 3.1.3.5), encoded by HMPREF9095_RS02110.
- phosphate + xanthosine <-> alpha-D-Ribose 1-phosphate + Xanthine in the cytoplasm. Purine-Nucleoside Phosphorylase (Xanthosine) (EC 2.4.2.-, 2.4.2.1), encoded by HMPREF9095_RS08265.
- Adenosine + phosphate <-> Adenine + alpha-D-Ribose 1-phosphate in the cytoplasm. Purine-Nucleoside Phosphorylase (Adenosine) (EC 2.4.2.1), encoded by HMPREF9095_RS08265.
- ATP + GDP <-> ADP + GTP in the cytoplasm. Nucleoside-Diphosphate Kinase (ATP:GDP) (EC 2.7.4.6), encoded by HMPREF9095_RS06085.
- dAMP(2-) + H2O -> 2-deoxyadenosine + phosphate in the cytoplasm. 5-Nucleotidase (dAMP) (EC 3.1.3.5, 3.1.3.89), encoded by HMPREF9095_RS02110.
- AMP + H2O -> Adenosine + phosphate in the cytoplasm. 5-Nucleotidase (AMP) (EC 3.1.3.5), encoded by HMPREF9095_RS02110.
- dGMP + H2O -> Deoxyguanosine + phosphate in the cytoplasm. 5-Nucleotidase (dGMP) (EC 3.1.3.5, 3.1.3.89), encoded by HMPREF9095_RS02110.
- H2O + Guanosine 3,5-bis(diphosphate) -> GDP + Diphosphate in the cytoplasm. guanosine-3,5-bis(diphosphate) 3-diphosphatase (EC 3.1.7.2), encoded by HMPREF9095_RS04865.
- ADP + Reduced thioredoxin -> dADP + H2O + Oxidized thioredoxin in the cytoplasm. Ribonucleoside-Diphosphate Reductase (ADP) (EC 1.17.4.1), encoded by HMPREF9095_RS04415 or HMPREF9095_RS04410.
- GDP + Reduced thioredoxin -> dGDP + H2O + Oxidized thioredoxin in the cytoplasm. Ribonucleoside-Diphosphate Reductase (GDP) (EC 1.17.4.1), encoded by HMPREF9095_RS04415 or HMPREF9095_RS04410.
- Reduced thioredoxin + UDP -> dUDP + H2O + Oxidized thioredoxin in the cytoplasm. Ribonucleoside-Diphosphate Reductase (UDP) (EC 1.17.4.1), encoded by HMPREF9095_RS04415 or HMPREF9095_RS04410.
- ATP + Reduced thioredoxin -> dATP + H2O + Oxidized thioredoxin in the cytoplasm. ribonucleoside-triphosphate reductase (ATP) (EC 1.17.4.2), encoded by HMPREF9095_RS05210.
- GTP + Reduced thioredoxin -> dGTP + H2O + Oxidized thioredoxin in the cytoplasm. ribonucleoside-triphosphate reductase (GTP) (EC 1.17.4.2), encoded by HMPREF9095_RS05210.
- ATP + Thymidine -> ADP + dTMP + H+ in the cytoplasm. Thymidine Kinase (ATP:Thymidine) (EC 2.7.1.145, 2.7.1.21), encoded by HMPREF9095_RS08210.
- ATP + UMP -> ADP + UDP in the cytoplasm. uridylate kinase (UMP) (EC 2.7.4.22), no gene assigned.
- Cytidine + ITP(3-) -> CMP + H+ + IDP(3-) in the cytoplasm. ITPcytidine 5-phosphotransferase (EC 2.7.4.14), encoded by HMPREF9095_RS00950.
- ATP + IDP(3-) <-> ADP + ITP(3-) in the cytoplasm. Nucleoside-Diphosphate Kinase (ATP:IDP) (EC 2.7.4.6), encoded by HMPREF9095_RS06085.

Genes: HMPREF9095_RS07945, HMPREF9095_RS02855, HMPREF9095_RS07115, HMPREF9095_RS08830, HMPREF9095_RS01015, HMPREF9095_RS08095, HMPREF9095_RS08065, HMPREF9095_RS00290, HMPREF9095_RS01755, HMPREF9095_RS00950, HMPREF9095_RS01760, HMPREF9095_RS04875, HMPREF9095_RS08555, HMPREF9095_RS08210, HMPREF9095_RS08265, HMPREF9095_RS02200, HMPREF9095_RS02195, HMPREF9095_RS06085, HMPREF9095_RS02110, HMPREF9095_RS04865, HMPREF9095_RS04415, HMPREF9095_RS04410, HMPREF9095_RS05210, HMPREF9095_RS05950